Organism: Alectoria fallacina. Proteins placed by automatic annotation (unreviewed entries).

Other members. Genes: URK1 (ALECFALPRED_002483, A0A8H3FKJ5)

Pathway: UMP biosynthesis via salvage pathway (pyrimidine metabolism) in Alectoria fallacina.
